MapMan bin: Photosynthesis > photophosphorylation > chlororespiration > NADH dehydrogenase-like (NDH) complex > lumen subcomplex L > component PnsL5
Species: Ananas comosus
Database: MapMan bin assignment (PLAZA 5.0)
Identifier: 1.1.8.1.4.5
Parent bin: Photosynthesis > photophosphorylation > chlororespiration > NADH dehydrogenase-like (NDH) complex > lumen subcomplex L

Genes assigned to this bin (1):
- Aco019046
